Pathway: Phenylalanine, tyrosine and tryptophan biosynthesis - Vibrio antiquarius
KEGG pathway vex00400
Organism: Vibrio antiquarius (Prokaryotes > Bacteria > other Gammaproteobacteria > Vibrio)
The steps and any description are KEGG's general ones. This genome's genes are matched to them by orthology.
Class: Metabolism > Amino acid metabolism

Shikimate pathway, phosphoenolpyruvate + erythrose-4P => chorismate (module M00022, complete in this genome):
Step 1: Phosphoenolpyruvate + D-Erythrose 4-phosphate => 2-Dehydro-3-deoxy-D-arabino-heptonate 7-phosphate. Phosphoenolpyruvate + D-Erythrose 4-phosphate + H2O <=> 2-Dehydro-3-deoxy-D-arabino-heptonate 7-phosphate + Orthophosphate (R01826, EC 2.5.1.54). Catalysed by 3-deoxy-7-phosphoheptulonate synthase: VEA_000498, VEA_004406, VEA_003421.
Step 2: 2-Dehydro-3-deoxy-D-arabino-heptonate 7-phosphate => 3-Dehydroquinate. 2-Dehydro-3-deoxy-D-arabino-heptonate 7-phosphate <=> 3-Dehydroquinate + Orthophosphate (R03083, EC 4.2.3.4). Catalysed by 3-dehydroquinate synthase: VEA_002328.
Step 3: 3-Dehydroquinate <=> 3-Dehydroshikimate. 3-Dehydroquinate <=> 3-Dehydroshikimate + H2O (R03084, EC 4.2.1.10). Catalysed by 3-dehydroquinate dehydratase II: VEA_002198.
Step 4: 3-Dehydroshikimate <=> Shikimate. Shikimate + NADP+ <=> 3-Dehydroshikimate + NADPH + H+ (R02413, EC 1.1.1.25). Catalysed by shikimate dehydrogenase: VEA_002067.
Step 5: Shikimate => Shikimate 3-phosphate. ATP + Shikimate <=> ADP + Shikimate 3-phosphate (R02412, EC 2.7.1.71). Catalysed by shikimate kinase: VEA_002327.
Step 6: Shikimate 3-phosphate <=> 5-O-(1-Carboxyvinyl)-3-phosphoshikimate. Phosphoenolpyruvate + Shikimate 3-phosphate <=> Orthophosphate + 5-O-(1-Carboxyvinyl)-3-phosphoshikimate (R03460, EC 2.5.1.19). Catalysed by 3-phosphoshikimate 1-carboxyvinyltransferase: VEA_003951.
Step 7: 5-O-(1-Carboxyvinyl)-3-phosphoshikimate => Chorismate. 5-O-(1-Carboxyvinyl)-3-phosphoshikimate <=> Chorismate + Orthophosphate (R01714, EC 4.2.3.5). Catalysed by chorismate synthase: VEA_002863.

Tryptophan biosynthesis, chorismate => tryptophan (module M00023, complete in this genome):
Step 1: Chorismate => Anthranilate. Chorismate + Ammonia <=> Anthranilate + Pyruvate + H2O (R00985, EC 4.1.3.27). Catalysed by anthranilate synthase component I: VEA_003088; anthranilate synthase component II: VEA_003087. Alternatively: Chorismate + L-Glutamine <=> Anthranilate + Pyruvate + L-Glutamate (R00986, EC 4.1.3.27). Catalysed by anthranilate synthase component I: VEA_003088; anthranilate synthase component II: VEA_003087.
Step 2: Anthranilate <=> N-(5-Phospho-D-ribosyl)anthranilate. N-(5-Phospho-D-ribosyl)anthranilate + Diphosphate <=> Anthranilate + 5-Phospho-alpha-D-ribose 1-diphosphate (R01073, EC 2.4.2.18). Catalysed by anthranilate phosphoribosyltransferase: VEA_003086.
Step 3: N-(5-Phospho-D-ribosyl)anthranilate <=> 1-(2-Carboxyphenylamino)-1-deoxy-D-ribulose 5-phosphate (R03509, EC 5.3.1.24). Catalysed by indole-3-glycerol phosphate synthase / phosphoribosylanthranilate isomerase: VEA_003085.
Step 4: 1-(2-Carboxyphenylamino)-1-deoxy-D-ribulose 5-phosphate <=> Indoleglycerol phosphate. 1-(2-Carboxyphenylamino)-1-deoxy-D-ribulose 5-phosphate <=> Indoleglycerol phosphate + CO2 + H2O (R03508, EC 4.1.1.48). Catalysed by indole-3-glycerol phosphate synthase / phosphoribosylanthranilate isomerase: VEA_003085.
Step 5: Indoleglycerol phosphate <=> L-Tryptophan. L-Serine + Indoleglycerol phosphate <=> L-Tryptophan + D-Glyceraldehyde 3-phosphate + H2O (R02722, EC 4.2.1.20). Catalysed by tryptophan synthase alpha chain: VEA_003083; tryptophan synthase beta chain: VEA_003084, VEA_001499.

Phenylalanine biosynthesis, chorismate => phenylpyruvate => phenylalanine (module M00024, complete in this genome):
Step 1: Chorismate <=> Prephenate (R01715, EC 5.4.99.5). Catalysed by chorismate mutase / prephenate dehydratase: VEA_004398; chorismate mutase / prephenate dehydrogenase: VEA_004405.
Step 2: Prephenate => Phenylpyruvate. Prephenate <=> Phenylpyruvate + H2O + CO2 (R01373, EC 4.2.1.51, 4.2.1.91). Catalysed by cyclohexadienyl dehydratase: VEA_002034; chorismate mutase / prephenate dehydratase: VEA_004398.
Step 3: Phenylpyruvate <=> L-Phenylalanine. L-Phenylalanine + 2-Oxoglutarate <=> Phenylpyruvate + L-Glutamate (R00694, EC 2.6.1.1, 2.6.1.57, 2.6.1.9). Catalysed by aspartate aminotransferase: VEA_000111; histidinol-phosphate aminotransferase: VEA_003847; aromatic-amino-acid transaminase: VEA_003143.

Tyrosine biosynthesis, chorismate => HPP => tyrosine (module M00025, complete in this genome):
Step 1: Chorismate <=> Prephenate. Reaction R01715 (VEA_004398, VEA_004405), as in step 1 of module M00024.
Step 2: Prephenate <=> 3-(4-Hydroxyphenyl)pyruvate. Prephenate + NAD+ <=> 3-(4-Hydroxyphenyl)pyruvate + CO2 + NADH + H+ (R01728, EC 1.3.1.12). Catalysed by chorismate mutase / prephenate dehydrogenase: VEA_004405.
Step 3: 3-(4-Hydroxyphenyl)pyruvate <=> L-Tyrosine. L-Tyrosine + 2-Oxoglutarate <=> 3-(4-Hydroxyphenyl)pyruvate + L-Glutamate (R00734, EC 2.6.1.1, 2.6.1.57, 2.6.1.9). Catalysed by aspartate aminotransferase: VEA_000111; histidinol-phosphate aminotransferase: VEA_003847; aromatic-amino-acid transaminase: VEA_003143.

Further reactions:
* Prephenate => L-Arogenate. Oxaloacetate + L-Arogenate <=> L-Aspartate + Prephenate (R01731, EC 2.6.1.57). Catalysed by aromatic-amino-acid transaminase: VEA_003143.
* L-Arogenate => L-Phenylalanine. L-Arogenate <=> L-Phenylalanine + H2O + CO2 (R00691, EC 4.2.1.51, 4.2.1.91). Catalysed by cyclohexadienyl dehydratase: VEA_002034; chorismate mutase / prephenate dehydratase: VEA_004398.
* Indoleglycerol phosphate <=> Indole. Indoleglycerol phosphate <=> Indole + D-Glyceraldehyde 3-phosphate (R02340, EC 4.2.1.20). Catalysed by tryptophan synthase alpha chain: VEA_003083; tryptophan synthase beta chain: VEA_003084, VEA_001499.
* Indole => L-Tryptophan. L-Serine + Indole <=> L-Tryptophan + H2O (R00674, EC 4.2.1.20). Catalysed by tryptophan synthase alpha chain: VEA_003083; tryptophan synthase beta chain: VEA_003084, VEA_001499.
* L-Phenylalanine => L-Tyrosine. Tetrahydrobiopterin + L-Phenylalanine + Oxygen <=> Dihydrobiopterin + L-Tyrosine + H2O (R01795, EC 1.14.16.1). Catalysed by phenylalanine-4-hydroxylase: VEA_001480.

Modules complete in this genome:
* Shikimate pathway, phosphoenolpyruvate + erythrose-4P => chorismate (M00022)
* Tryptophan biosynthesis, chorismate => tryptophan (M00023)
* Phenylalanine biosynthesis, chorismate => phenylpyruvate => phenylalanine (M00024)
* Tyrosine biosynthesis, chorismate => HPP => tyrosine (M00025)
